Glycolysis in Prevotella histicola F0411

Class: Carbohydrate degradation. Proteins placed by automatic annotation (unreviewed entries).

Sub-pathway: D-glyceraldehyde 3-phosphate and glycerone phosphate from D-glucose
Step 2 of 4: glucose-6-phosphate isomerase (EC 5.3.1.9). Genes: pgi (HMPREF9138_02200, G6AJC3)
  alpha-D-glucose 6-phosphate = beta-D-fructose 6-phosphate [RHEA:11816]
Step 3 of 4: diphosphate--fructose-6-phosphate 1-phosphotransferase (EC 2.7.1.90). Genes: pfp (HMPREF9138_00523, G6AEJ6)
  beta-D-fructose 6-phosphate + diphosphate = beta-D-fructose 1,6-bisphosphate + phosphate + H(+) [RHEA:13613]
Step 3 of 4: 6-phosphofructokinase (EC 2.7.1.11). Genes: pfkA (HMPREF9138_01292, G6AGU6)
  beta-D-fructose 6-phosphate + ATP = beta-D-fructose 1,6-bisphosphate + ADP + H(+) [RHEA:16109]

Sub-pathway: D-glyceraldehyde 3-phosphate from glycerone phosphate
Step 1 of 1: triose-phosphate isomerase (EC 5.3.1.1). Genes: tpiA (HMPREF9138_00179, G6ADN6)
  D-glyceraldehyde 3-phosphate = dihydroxyacetone phosphate [RHEA:18585]

Sub-pathway: pyruvate from D-glyceraldehyde 3-phosphate
Step 2 of 5: phosphoglycerate kinase (EC 2.7.2.3). Genes: pgk (HMPREF9138_01272, G6AGS6)
  (2R)-3-phosphoglycerate + ATP = (2R)-3-phospho-glyceroyl phosphate + ADP [RHEA:14801]
Step 3 of 5: phosphoglycerate mutase (2,3-diphosphoglycerate-dependent) (EC 5.4.2.11); phosphoglycerate mutase (2,3-diphosphoglycerate-independent) (EC 5.4.2.12). Genes: gpmI (HMPREF9138_01730, G6AI03)
  (2R)-2-phosphoglycerate = (2R)-3-phosphoglycerate [RHEA:15901]
Step 4 of 5: phosphopyruvate hydratase (EC 4.2.1.11). Genes: eno (HMPREF9138_01182, G6AGI6)
  (2R)-2-phosphoglycerate = phosphoenolpyruvate + H2O [RHEA:10164]
Step 5 of 5: pyruvate kinase (EC 2.7.1.40). Genes: HMPREF9138_00252 (G6ADH0)
  pyruvate + ATP = phosphoenolpyruvate + ADP + H(+) [RHEA:18157]
